Siroheme biosynthesis in Ciceribacter lividus

Class: Porphyrin-containing compound metabolism. Proteins placed by automatic annotation (unreviewed entries).

Sub-pathway: sirohydrochlorin from precorrin-2
Step 1 of 1: precorrin-2 dehydrogenase (EC 1.3.1.76). Genes: DFR48_105245 (A0A6I7HNV7)
  precorrin-2 + NAD(+) = sirohydrochlorin + NADH + 2 H(+) [RHEA:15613]

Not placed at a step:
Other members. Genes: DFR48_101658 (A0A6I7HRX1)
